S-adenosyl-L-methionine biosynthesis in Rhodanobacter lindaniclasticus

Class: Amino-acid biosynthesis. Proteins placed by automatic annotation (unreviewed entries).

Sub-pathway: S-adenosyl-L-methionine from L-methionine
Step 1 of 1: methionine adenosyltransferase (EC 2.5.1.6). Genes: metK (B1991_08120, A0A4S3KH25)
  L-methionine + ATP + H2O = S-adenosyl-L-methionine + phosphate + diphosphate [RHEA:21080]
